Organism: Acaryochloris thomasi RCC1774. Proteins placed by automatic annotation (unreviewed entries).

Sub-pathway: (S)-malate from fumarate
Step 1 of 1: fumarate hydratase (EC 4.2.1.2). Genes: fumC_3 (C1752_11513, A0A2W1JML0)
  (S)-malate = fumarate + H2O [RHEA:12460]

Sub-pathway: isocitrate from oxaloacetate
Step 1 of 2: citrate synthase (unknown stereospecificity) (EC 2.3.3.16); citrate (Si)-synthase (EC 2.3.3.1). Genes: gltA_3 (C1752_09722, A0A2W1J8P1), gltA_1 (C1752_00909, A0A2W1JML9)
  oxaloacetate + acetyl-CoA + H2O = citrate + CoA + H(+) [RHEA:16845]
Step 2 of 2: aconitate hydratase (EC 4.2.1.3); 2-methylisocitrate dehydratase (EC 4.2.1.99). Genes: acnA_1 (C1752_01356, A0A2W1JS74)
  citrate = D-threo-isocitrate [RHEA:10336]
  (2S,3R)-3-hydroxybutane-1,2,3-tricarboxylate = 2-methyl-cis-aconitate + H2O [RHEA:17941]

Pathway: tricarboxylic acid cycle (carbohydrate metabolism) in Acaryochloris thomasi RCC1774.
